phytyl diphosphate biosynthesis

Organism: Cajanus Cajan
Source: PigeonpeaCyc enzyme list, placed on PMN pathways by enzyme name (computationally predicted pathway/genome database)

Identifier: PWY-5063
Synonyms: phytyl pyrophosphate biosynthesis; phytyl-PP biosynthesis
Pathway class: Phytyl Diphosphate Biosynthesis
Part of: superpathway of phylloquinol biosynthesis
Linked pathways: phytyl diphosphate -> chlorophyll a biosynthesis I -> vitamin E biosynthesis (tocopherols) -> phylloquinol biosynthesis
Evidence in the reference record: author statement, computational
References: PMID 15568974

Summary (from the reference record of this pathway):
General information: The phytyl chain is an essential component in the structure of the diverse group of prenyllipids such as chlorophylls, tocopherols and phylloquinone [PMID 9492312]. The phytyl chain allows for the insertion of those compounds into the hydrophobic core of membranes such as the plastid membrane of chloroplasts and etioplasts. Two date, in the case of the formation of chlorophylls, two pathways of prenylation have been considered: a) the first concerns the prenylation of chlorophyllide a with geranylgeranyl diphosphate (GGPP) to form geranylgeranyl-chlorophyllide a, this latter being then converted through several successive steps of reduction to form chlorophyll a (see chlorophyll a biosynthesis II), and b) the second first converts geranylgeranyl diphosphate to phytyl diphosphate (phyPP, this pathway), this latter compound being prenylated to chlorophyllide a to form chlorophyll a. The former route was detected in plant etioplasts [PMID 7408876], whilst the second was reported in chloroplasts (where tocopherol [PMID 7447462] and phylloquinone [PMID 7274213] also appear to be using route of prenylation using preformed phyPP). Enzyme information: In Arabidopsis thaliana a multifunctional enzyme was shown to be able to catalyze the multiple reduction steps in both routes: GGPP to phyPP as well as GG-chlorophyllide a to chlorophyll a [PMID 9492312].

Reaction steps:
1. geranylgeranyl diphosphate + NADPH + H+ => dihydrogeranylgeranyl diphosphate + NADP+ (EC 1.3.1; RXN-7658)
   enzyme: geranylgeranyl diphosphate reductase, encoded by CAJAN_05653.1, CAJAN_01719.1
2. dihydrogeranylgeranyl diphosphate + NADPH + H+ => tetrahydrogeranylgeranyl diphosphate + NADP+ (EC 1.3.1; RXN-7659)
   enzyme: dihydrogeranylgeranyl diphosphate reductase, encoded by CAJAN_05653.1, CAJAN_01719.1
3. tetrahydrogeranylgeranyl diphosphate + NADPH + H+ => phytyl diphosphate + NADP+ (EC 1.3.1; RXN-7660)
   enzyme: tetrahydrogeranylgeranyl diphosphate reductase, encoded by CAJAN_05653.1, CAJAN_01719.1

Genes (2): CAJAN_05653.1, CAJAN_01719.1
